A KEGG organism pathway
Organism: Gordonia pseudamarae (Prokaryotes > Bacteria > Actinomycetota > Gordonia)
Derived from the reference map by orthology, which does not show that the pathway is active here.

Reaction sequence 1
1. L-Aspartate => 4-Phospho-L-aspartate. ATP + L-Aspartate <=> ADP + 4-Phospho-L-aspartate (R00480, EC 2.7.2.4). Catalysed by aspartate kinase: GII33_20855.
2. 4-Phospho-L-aspartate => L-Aspartate 4-semialdehyde. L-Aspartate 4-semialdehyde + Orthophosphate + NADP+ <=> 4-Phospho-L-aspartate + NADPH + H+ (R02291, EC 1.2.1.11). Catalysed by aspartate-semialdehyde dehydrogenase: GII33_20850.
3. L-Aspartate 4-semialdehyde => (2S,4S)-4-Hydroxy-2,3,4,5-tetrahydrodipicolinate. L-Aspartate 4-semialdehyde + Pyruvate <=> (2S,4S)-4-Hydroxy-2,3,4,5-tetrahydrodipicolinate + H2O (R10147, EC 4.3.3.7). Catalysed by 4-hydroxy-tetrahydrodipicolinate synthase: dapA (GII33_09705).
4. (2S,4S)-4-Hydroxy-2,3,4,5-tetrahydrodipicolinate => 2,3,4,5-Tetrahydrodipicolinate. 2,3,4,5-Tetrahydrodipicolinate + NAD+ + H2O <=> (2S,4S)-4-Hydroxy-2,3,4,5-tetrahydrodipicolinate + NADH + H+ (R04198, EC 1.17.1.8). Catalysed by 4-hydroxy-tetrahydrodipicolinate reductase: GII33_09655, GII33_19170. Alternatively: 2,3,4,5-Tetrahydrodipicolinate + NADP+ + H2O <=> (2S,4S)-4-Hydroxy-2,3,4,5-tetrahydrodipicolinate + NADPH + H+ (R04199, EC 1.17.1.8). Catalysed by 4-hydroxy-tetrahydrodipicolinate reductase: GII33_09655, GII33_19170.
5. 2,3,4,5-Tetrahydrodipicolinate => N-Succinyl-2-L-amino-6-oxoheptanedioate. Succinyl-CoA + 2,3,4,5-Tetrahydrodipicolinate + H2O <=> CoA + N-Succinyl-2-L-amino-6-oxoheptanedioate (R04365, EC 2.3.1.117). Catalysed by 2,3,4,5-tetrahydropyridine-2,6-dicarboxylate N-succinyltransferase: dapD (GII33_15540).
6. N-Succinyl-2-L-amino-6-oxoheptanedioate <=> N-Succinyl-LL-2,6-diaminoheptanedioate. N-Succinyl-LL-2,6-diaminoheptanedioate + 2-Oxoglutarate <=> N-Succinyl-2-L-amino-6-oxoheptanedioate + L-Glutamate (R04475, EC 2.6.1.17). Catalysed by acetylornithine/N-succinyldiaminopimelate aminotransferase: GII33_12675; N-succinyldiaminopimelate aminotransferase: GII33_05095.
7. N-Succinyl-LL-2,6-diaminoheptanedioate => LL-2,6-Diaminoheptanedioate. N-Succinyl-LL-2,6-diaminoheptanedioate + H2O <=> Succinate + LL-2,6-Diaminoheptanedioate (R02734, EC 3.5.1.18). Catalysed by succinyl-diaminopimelate desuccinylase: GII33_15535.
8. LL-2,6-Diaminoheptanedioate <=> meso-2,6-Diaminoheptanedioate (R02735, EC 5.1.1.7). Catalysed by diaminopimelate epimerase: GII33_09840.
9. meso-2,6-Diaminoheptanedioate => L-Lysine. meso-2,6-Diaminoheptanedioate <=> L-Lysine + CO2 (R00451, EC 4.1.1.20). Catalysed by diaminopimelate decarboxylase: lysA (GII33_07915).

Further reactions
meso-2,6-Diaminoheptanedioate => UDP-N-acetylmuramoyl-L-alanyl-gamma-D-glutamyl-meso-2,6-diaminopimelate. ATP + UDP-N-acetylmuramoyl-L-alanyl-D-glutamate + meso-2,6-Diaminoheptanedioate <=> ADP + Orthophosphate + UDP-N-acetylmuramoyl-L-alanyl-gamma-D-glutamyl-meso-2,6-diaminopimelate (R02788, EC 6.3.2.13). Catalysed by UDP-N-acetylmuramoyl-L-alanyl-D-glutamate--2,6-diaminopimelate ligase: GII33_13395.
UDP-N-acetylmuramoyl-L-alanyl-gamma-D-glutamyl-meso-2,6-diaminopimelate => UDP-N-acetylmuramoyl-L-alanyl-D-glutamyl-6-carboxy-L-lysyl-D-alanyl-D-alanine. ATP + UDP-N-acetylmuramoyl-L-alanyl-gamma-D-glutamyl-meso-2,6-diaminopimelate + D-Alanyl-D-alanine <=> ADP + Orthophosphate + UDP-N-acetylmuramoyl-L-alanyl-D-glutamyl-6-carboxy-L-lysyl-D-alanyl-D-alanine (R04617, EC 6.3.2.10). Catalysed by UDP-N-acetylmuramoyl-tripeptide--D-alanyl-D-alanine ligase: murF (GII33_21235).
L-Homoserine <=> L-Aspartate 4-semialdehyde. L-Homoserine + NAD+ <=> L-Aspartate 4-semialdehyde + NADH + H+ (R01773, EC 1.1.1.3). Catalysed by homoserine dehydrogenase: GII33_07920.
L-Homoserine <=> L-Aspartate 4-semialdehyde. L-Homoserine + NADP+ <=> L-Aspartate 4-semialdehyde + NADPH + H+ (R01775, EC 1.1.1.3). Catalysed by homoserine dehydrogenase: GII33_07920.

Compounds on the reference map, across all species
Acetyl-CoA; 2-Oxoglutarate; L-Lysine; L-Aspartate; L-Homoserine; 2-Oxoadipate; L-Aspartate 4-semialdehyde; N6-(L-1,3-Dicarboxypropyl)-L-lysine; LL-2,6-Diaminoheptanedioate; meso-2,6-Diaminoheptanedioate; L-2-Aminoadipate; (R)-2-Hydroxybutane-1,2,4-tricarboxylate; 4-Phospho-L-aspartate; L-2-Amino-6-oxoheptanedioate; 2,3,4,5-Tetrahydrodipicolinate; (Z)-But-1-ene-1,2,4-tricarboxylate; L-2-Aminoadipate 6-semialdehyde; N6-Acetyl-LL-2,6-diaminoheptanedioate; N-Succinyl-LL-2,6-diaminoheptanedioate; N-Succinyl-2-L-amino-6-oxoheptanedioate; UDP-N-acetylmuramoyl-L-alanyl-gamma-D-glutamyl-meso-2,6-diaminopimelate; UDP-N-acetylmuramoyl-L-alanyl-D-glutamyl-6-carboxy-L-lysyl-D-alanyl-D-alanine; alpha-Aminoadipoyl-S-acyl enzyme; N-Acetyl-L-2-amino-6-oxopimelate; L-2-Aminoadipate adenylate; Homoisocitrate; L-Pyrrolysine; LysW-gamma-L-alpha-aminoadipate; LysW-gamma-L-alpha-aminoadipyl 6-phosphate; LysW-gamma-L-alpha-aminoadipate 6-semialdehyde; LysW-gamma-L-lysine; (2S,4S)-4-Hydroxy-2,3,4,5-tetrahydrodipicolinate; (2R,3R)-3-Methylornithine; (2R,3R)-3-Methylornithinyl-N6-lysine; (2R,3R)-3-Methylglutamyl-5-semialdehyde-N6-lysine

This pathway is Lysine biosynthesis - Gordonia pseudamarae.
KEGG pathway gpd00300
Class: Metabolism > Amino acid metabolism

Modules complete in this genome
Lysine biosynthesis, succinyl-DAP pathway, aspartate => lysine (M00016)

Related pathways
Glycolysis / Gluconeogenesis; Citrate cycle (TCA cycle); Alanine, aspartate and glutamate metabolism; Glycine, serine and threonine metabolism; Lysine degradation; Peptidoglycan biosynthesis; Pyruvate metabolism
